# Oxidative phosphorylation - Pseudomonas marincola
KEGG pathway pmao00190
Organism: Pseudomonas marincola (Prokaryotes > Bacteria > other Gammaproteobacteria > Pseudomonas)
Genes are placed on KEGG's reference pathway by orthology. The organism may not use every step.
Only part of this genome's gene assignments is listed here.
Class: Metabolism > Energy metabolism

[Reactions]
- Succinate + Quinone => Fumarate + Hydroquinone. Quinone + Succinate <=> Hydroquinone + Fumarate (R02164, EC 1.3.5.1). Catalysed by succinate dehydrogenase flavoprotein subunit: sdhA (PMYSY11_2467); succinate dehydrogenase iron-sulfur subunit: sdhB (PMYSY11_2466); succinate dehydrogenase cytochrome b subunit: sdhC (PMYSY11_2469).
- Ubiquinone + NADH + H+ => Ubiquinol + NAD+. Ubiquinone + NADH + H+ + 4 H+ <=> Ubiquinol + NAD+ + 4 H+ (R11945, EC 7.1.1.2). Catalysed by NADH-quinone oxidoreductase subunit A: nuoA (PMYSY11_2382); NADH-quinone oxidoreductase subunit B: nuoB (PMYSY11_2383); NADH-quinone oxidoreductase subunit E: nuoE (PMYSY11_2385); NADH-quinone oxidoreductase subunit F: nuoF (PMYSY11_2386); NADH-quinone oxidoreductase subunit G: nuoG (PMYSY11_2387); NADH-quinone oxidoreductase subunit H: nuoH (PMYSY11_2388); NADH-quinone oxidoreductase subunit I: nuoI (PMYSY11_2389); NADH-quinone oxidoreductase subunit J: nuoJ (PMYSY11_2390); NADH-quinone oxidoreductase subunit K: nuoK (PMYSY11_2391); NADH-quinone oxidoreductase subunit L: nuoL (PMYSY11_2392); NADH-quinone oxidoreductase subunit M: nuoM (PMYSY11_2393); NADH-quinone oxidoreductase subunit N: nuoN (PMYSY11_2394); NADH-quinone oxidoreductase subunit C/D: nuoC (PMYSY11_2384).

[Other genes on the map]
- ccoN (PMYSY11_1260): Cbb3-type cytochrome c oxidase subunit CcoN1 [K00404; EC 7.1.1.9]
- ccoN (PMYSY11_2083): Cbb3-type cytochrome c oxidase subunit CcoN1 [K00404; EC 7.1.1.9]
- ccoP (PMYSY11_2080): cytochrome c oxidase cbb3-type subunit III [K00406]
- PMYSY11_2081: Cytochrome c oxidase subunit CcoQ [K00407]
- petA (PMYSY11_1099): Ubiquinol-cytochrome c reductase iron-sulfur subunit [K00411; EC 7.1.1.8]
- petB (PMYSY11_1100): ubiquinol-cytochrome c reductase cytochrome b subunit [K00412]
- petC (PMYSY11_1101): ubiquinol-cytochrome c reductase cytochrome c1 subunit [K00413]
- PMYSY11_0583: putative Cytochrome bd2, subunit I \/ Cyanide insensitive terminal oxidase, subunit I [K00425; EC 7.1.1.7]
- PMYSY11_0584: Cytochrome d ubiquinol oxidase subunit II [K00426; EC 7.1.1.7]
- ppk (PMYSY11_4209): Polyphosphate kinase [K00937; EC 2.7.4.1]
- ppa (PMYSY11_3562): inorganic pyrophosphatase [K01507; EC 3.6.1.1]
- atpB (PMYSY11_4495): F-type H+-transporting ATPase subunit a [K02108]
- atpF (PMYSY11_4493): F-type H+-transporting ATPase subunit b [K02109]
- atpE (PMYSY11_4494): F-type H+-transporting ATPase subunit c [K02110]
- atpA (PMYSY11_4491): ATP synthase F1 complex subunit alpha [K02111; EC 7.1.2.2, 7.2.2.1]
- atpD (PMYSY11_4489): ATP synthase F1 complex subunit beta [K02112; EC 7.1.2.2, 7.2.2.1]
- atpH (PMYSY11_4492): F-type H+-transporting ATPase subunit delta [K02113]
- atpC (PMYSY11_4488): F-type H+-transporting ATPase subunit epsilon [K02114]
- atpG (PMYSY11_4490): F-type H+-transporting ATPase subunit gamma [K02115]
- cyoE (PMYSY11_0333): Protoheme IX farnesyltransferase [K02257; EC 2.5.1.141]
- cyoE (PMYSY11_3576): heme O synthase [K02257; EC 2.5.1.141]
- ctaG (PMYSY11_0339): cytochrome c oxidase assembly protein subunit 11 [K02258]
- PMYSY11_0334: Heme A synthase, cytochrome oxidase biogenesis protein Cox15-CtaA [K02259; EC 1.17.99.9]
- ctaD (PMYSY11_0340): Cytochrome c oxidase subunit 1 [K02274; EC 7.1.1.9]
- PMYSY11_0341: Cytochrome c oxidase polypeptide II [K02275; EC 7.1.1.9]
- PMYSY11_0338: Cytochrome c oxidase polypeptide III [K02276; EC 7.1.1.9]
- cyoA (PMYSY11_3572): cytochrome bo3 ubiquinol oxidase subunit 2 [K02297; EC 7.1.1.3]
- cyoB (PMYSY11_3573): cytochrome bo3 ubiquinol oxidase subunit 1 [K02298; EC 7.1.1.3]
- cyoC (PMYSY11_3574): cytochrome o ubiquinol oxidase subunit III [K02299]
- cyoD (PMYSY11_3575): cytochrome o ubiquinol oxidase subunit IV [K02300]
- PMYSY11_2420: NADH dehydrogenase [K03885; EC 1.6.5.9]
- ndh (PMYSY11_3806): NADH:quinone oxidoreductase II [K03885; EC 1.6.5.9]

[Modules complete in this genome]
- Cytochrome c oxidase, cbb3-type (M00156)
- NADH:quinone oxidoreductase, prokaryotes (M00144)
- Succinate dehydrogenase, prokaryotes (M00149)
- Cytochrome bc1 complex respiratory unit (M00151)
- Cytochrome c oxidase, prokaryotes (M00155)
- Cytochrome o ubiquinol oxidase (M00417)
- F-type ATPase, prokaryotes and chloroplasts (M00157)
